Organism: Pieris rapae. Proteins placed by automatic annotation (unreviewed entries).

Sub-pathway: D-ribulose 5-phosphate from D-glucose 6-phosphate (oxidative stage)
Step 1 of 3: glucose-6-phosphate dehydrogenase (NADP(+)) (EC 1.1.1.49); glucose-6-phosphate dehydrogenase [NAD(P)(+)] (EC 1.1.1.363). Genes: L7QYH9
  D-glucose 6-phosphate + NADP(+) = 6-phospho-D-glucono-1,5-lactone + NADPH + H(+) [RHEA:15841]

Not placed at a step:
Other members. Genes: L7QVC1

Pathway: pentose phosphate pathway (carbohydrate degradation) in Pieris rapae.
